# RNA processing > RNA 3'-end processing > snRNA maturation > DSP snRNA processing complex > component DSP3/SIEL

Organism: Secale cereale
Source: MapMan bin assignment (PLAZA 5.0)

Genes assigned to this bin (5):
GWHGASIY021385, GWHGASIY022145, GWHGASIY036517, GWHGASIY038617, GWHGASIY043766

Identifier: 16.3.2.1.3
Parent bin: RNA processing > RNA 3'-end processing > snRNA maturation > DSP snRNA processing complex
